Lysine metabolism in Acidobacterium capsulatum ATCC 51196
Subsystem of AGORA2 Acidobacterium capsulatum ATCC 51196, a genome-scale metabolic model of Acidobacterium capsulatum ATCC 51196, version 2.01. It holds 5 reactions and 4 genes.

reaction | equation | compartment | EC | gene rule | PMID
DAPE: diaminopimelate epimerase | LL-2,6-Diaminoheptanedioate <=> meso-2,6-Diaminoheptanedioate | cytosol | 5.1.1.7 | ACP_RS16060 | -
DAPDC: diaminopimelate decarboxylase | meso-2,6-Diaminoheptanedioate + H+ => CO2 + L-lysine | cytosol | 4.1.1.20 | ACP_RS01095 | -
L2A6ODs: L-2-Amino-6-oxopimelate conversion to 2,3,4,5-Tetrahydrodipicolinate (spontaneous) | L-2-Amino-6-oxopimelate => H2O + H+ + 2,3,4,5-Tetrahydrodipicolinate | cytosol | - | - | -
THDPS: tetrahydrodipicolinate succinylase | H2O + Succinyl-CoA + 2,3,4,5-Tetrahydrodipicolinate => CoA + N-Succinyl-2-L-amino-6-oxoheptanedioate | cytosol | 2.3.1.117 | ACP_RS07030 | -
SDPTA: succinyldiaminopimelate transaminase | 2-Oxoglutarate + N-Succinyl-LL-2,6-diaminoheptanedioate <=> L-glutamate + N-Succinyl-2-L-amino-6-oxoheptanedioate | cytosol | 2.6.1.17 | ACP_RS10555 | -